A KEGG organism pathway
Organism: Halorhabdus tiamatea (Prokaryotes > Archaea > Methanobacteriota > Halorhabdus)
Projected from a reference pathway through KEGG orthologs, so not all of it need apply to this organism.
Only part of this genome's gene assignments is listed here.

Reactions
* L-Tyrosine <=> 3-(4-Hydroxyphenyl)pyruvate. L-Tyrosine + 2-Oxoglutarate <=> 3-(4-Hydroxyphenyl)pyruvate + L-Glutamate (R00734, EC 2.6.1.1, 2.6.1.9). Catalysed by aspartate aminotransferase: HTIA_0621, HTIA_2303; histidinol-phosphate aminotransferase: hisC (HTIA_0542).
* Prephenate => 3-(4-Hydroxyphenyl)pyruvate. Prephenate + NAD+ <=> 3-(4-Hydroxyphenyl)pyruvate + CO2 + NADH + H+ (R01728, EC 1.3.1.12). Catalysed by prephenate dehydrogenase: HTIA_0456.

This pathway is Novobiocin biosynthesis - Halorhabdus tiamatea.
KEGG pathway hti00401
Class: Metabolism > Biosynthesis of other secondary metabolites
